Steroid degradation - Streptomyces antimycoticus
KEGG pathway sant00984
Organism: Streptomyces antimycoticus (Prokaryotes > Bacteria > Actinomycetota > Streptomyces)
Derived from the reference map by orthology, which does not show that the pathway is active here.
Only part of this genome's gene assignments is listed here.
Class: Metabolism > Xenobiotics biodegradation and metabolism

Reactions
  Cholesterol => Cholest-4-en-3-one. Cholesterol + Oxygen <=> Cholest-4-en-3-one + Hydrogen peroxide (R01459, EC 1.1.3.6). Catalysed by cholesterol oxidase: QR300_24620, QR300_39795.
  Cholest-4-en-3-one => Delta4-Dafachronic acid. Cholest-4-en-3-one + 6 Reduced ferredoxin + 6 H+ + 3 Oxygen <=> Delta4-Dafachronic acid + 6 Oxidized ferredoxin + 4 H2O (R11357, EC 1.14.15.29). Catalysed by cholest-4-en-3-one 26-monooxygenase: QR300_30255.
  3-[(3aS,4S,7aS)-7a-Methyl-1,5-dioxo-octahydro-1H-inden-4-yl]propanoate => 3-[(3aS,4S,7aS)-7a-Methyl-1,5-dioxo-octahydro-1H-inden-4-yl]propanoyl-CoA. ATP + 3-[(3aS,4S,7aS)-7a-Methyl-1,5-dioxo-octahydro-1H-inden-4-yl]propanoate + CoA <=> AMP + Diphosphate + 3-[(3aS,4S,7aS)-7a-Methyl-1,5-dioxo-octahydro-1H-inden-4-yl]propanoyl-CoA (R10769, EC 6.2.1.41). Catalysed by HIP---CoA ligase: QR300_18360.
  3-[(3aS,4S,5R,7aS)-5-Hydroxy-7a-methyl-1-oxooctahydro-1H-inden-4-yl]-3-oxopropanoyl-CoA => Acetyl-CoA + (3aS,4S,5R,7aS)-5-Hydroxy-7a-methyl-1-oxooctahydro-1H-indene-4-carboxyl-CoA. 3-[(3aS,4S,5R,7aS)-5-Hydroxy-7a-methyl-1-oxooctahydro-1H-inden-4-yl]-3-oxopropanoyl-CoA + CoA <=> (3aS,4S,5R,7aS)-5-Hydroxy-7a-methyl-1-oxooctahydro-1H-indene-4-carboxyl-CoA + Acetyl-CoA (R13479, EC 2.3.1.16). Catalysed by acetyl-CoA acyltransferase: QR300_02025, QR300_12130, QR300_30260.
  (3aS,4S,5R,7aS)-5-Hydroxy-7a-methyl-1-oxooctahydro-1H-indene-4-carboxyl-CoA <=> (7aS)-7a-Methyl-1,5-dioxo-2,3,5,6,7,7a-hexahydro-1H-indene-4-carboxyl-CoA (R13480). Catalysed by acyl-CoA dehydrogenase: QR300_02020.
  9-Carboxy-6-methyl-3,7-dioxononanoyl-CoA => Acetyl-CoA + 7-Carboxy-4-methyl-5-oxoheptanoyl-CoA. 9-Carboxy-6-methyl-3,7-dioxononanoyl-CoA + CoA <=> 7-Carboxy-4-methyl-5-oxoheptanoyl-CoA + Acetyl-CoA (R13483, EC 2.3.1.16). Catalysed by acetyl-CoA acyltransferase: QR300_02025, QR300_12130, QR300_30260.
  Delta4-Dafachronic acid => (25S)-3-Oxocholest-4-en-26-oyl-CoA. ATP + Delta4-Dafachronic acid + CoA <=> AMP + Diphosphate + (25S)-3-Oxocholest-4-en-26-oyl-CoA (R10770, EC 6.2.1.42). Catalysed by 3-oxocholest-4-en-26-oate---CoA ligase: QR300_37000.
  (25S)-3-Oxocholest-4-en-26-oyl-CoA => 3-Oxocholest-4,24-dien-26-oyl-CoA. (25S)-3-Oxocholest-4-en-26-oyl-CoA + Acceptor <=> 3-Oxocholest-4,24-dien-26-oyl-CoA + Reduced acceptor (R13463, EC 1.3.99.-). Catalysed by 3-oxocholest-4-en-26-oyl-CoA dehydrogenase beta subunit: QR300_21730.
  (25R)-3-Oxocholest-4-en-26-oate => (25R)-3-Oxocholest-4-en-26-oyl-CoA. (25R)-3-Oxocholest-4-en-26-oate + ATP + CoA <=> (25R)-3-Oxocholest-4-en-26-oyl-CoA + AMP + Diphosphate (R13461, EC 6.2.1.42). Catalysed by 3-oxocholest-4-en-26-oate---CoA ligase: QR300_37000.
  (25R)-3-Oxocholest-4-en-26-oyl-CoA <=> (25S)-3-Oxocholest-4-en-26-oyl-CoA (R13462, EC 5.1.99.4). Catalysed by alpha-methylacyl-CoA racemase: QR300_09630.
  5-Androstene-3,17-dione <=> Androstenedione (R09955, EC 5.3.3.1). Catalysed by steroid Delta-isomerase: QR300_04675, QR300_04680.
  3,24-Dioxocholest-4-en-26-oyl-CoA => Propanoyl-CoA + 3-Oxochol-4-en-24-oyl-CoA. 3,24-Dioxocholest-4-en-26-oyl-CoA + CoA <=> 3-Oxochol-4-en-24-oyl-CoA + Propanoyl-CoA (R13467, EC 2.3.1.16). Catalysed by acetyl-CoA acyltransferase: QR300_02025, QR300_12130, QR300_30260.
  3,22-Dioxochol-4-en-24-oyl-CoA => Acetyl-CoA + 3-Oxopregnene-20-carboxyl-CoA. 3,22-Dioxochol-4-en-24-oyl-CoA + CoA <=> 3-Oxopregnene-20-carboxyl-CoA + Acetyl-CoA (R13471, EC 2.3.1.16). Catalysed by acetyl-CoA acyltransferase: QR300_02025, QR300_12130, QR300_30260.
